Organism: Eragrostis curvula

Inferred computationally, by protein orthology, from the curated rice pathway; names of forms and residue numbers follow that pathway's proteins.

Steps in order, forming a cycle whose starting point here is arbitrary:

Reaction 1: oxaloacetate + acetyl-CoA + H2O => citrate + CoA-SH
Inputs: OA + Ac-CoA + H2O
Outputs: CIT + CoA-SH
Compartment: mitochondrial matrix
Catalysed by: Homologues of citrate synthase (LOC_OS02G10070.1), obsolete citrate (Si)-synthase activity (EC 2.3.3.1)
Where:
  OA = oxaloacetate(2-)
  Ac-CoA = acetyl-CoA(4-)
  CIT = citrate(3-)
  CoA-SH = coenzyme A(4-)
  Homologues of citrate synthase (LOC_OS02G10070.1) = any of EJB05_24674, EJB05_24677, EJB05_55544
Follows, from another pathway: pyruvate + CoA-SH + NAD+ => acetyl-CoA + CO2 + NADH + H+
Leads to: step 2

Reaction 2: citrate <=> isocitrate
Inputs: CIT
Outputs: ISCIT
Compartment: mitochondrial matrix
Catalysed by: EJB05_08090, aconitate hydratase activity (EC 4.2.1.3)
Where:
  ISCIT = D-threo-isocitrate(3-)
Leads to: step 3

Reaction 3: isocitrate + NAD+ => 2-oxoglutarate + CO2 + NADH + H+
Inputs: ISCIT + NAD+
Outputs: 2OG + CO2 + NADH + H+
Compartment: mitochondrial matrix
Catalysed by: IDH (NAD) complex, isocitrate dehydrogenase (NAD+) activity (EC 1.1.1.41)
Where:
  2OG = 2-oxoglutarate(2-)
  IDH (NAD) complex = complex of Isocitrate dehydrogenase (NAD) regulatory subunit, Homologues of IDH (NAD) c (LOC_OS01G16900.1)
  Isocitrate dehydrogenase (NAD) regulatory subunit = any of EJB05_20984, Homologues of IDH (NAD) r2 (LOC_OS04G40310.1
  Homologues of IDH (NAD) r2 (LOC_OS04G40310.1 = any of EJB05_39090, EJB05_39106
  Homologues of IDH (NAD) c (LOC_OS01G16900.1) = any of EJB05_50272, EJB05_32376
Leads to: step 4

Reaction 4: 2-oxoglutarate + coA-SH + NAD+ => succinyl-CoA + CO2 + NADH + H+
Inputs: 2OG + CoA-SH + NAD+
Outputs: SUCC-CoA + CO2 + NADH + H+
Compartment: mitochondrial matrix
Catalysed by: OGDH complex, obsolete oxoglutarate dehydrogenase (NAD+) activity (EC 1.2.1.105)
Where:
  SUCC-CoA = succinyl-CoA(5-)
  OGDH complex = complex of EJB05_10376, Ghost homologue of 2-oxoglutarate dehydrogenase E2 component putative, LPDE3-1 (LOC_OS01G22520.1) (EJB05_30689)
Leads to: step 5

Reaction 5: succinyl-CoA + ADP + orthophosphate => succinate + ATP + CoA-SH
Inputs: SUCC-CoA + ADP + Pi
Outputs: SUCCA + ATP + CoA-SH
Compartment: mitochondrial matrix
Catalysed by: SCS dimer, succinate-CoA ligase (ADP-forming) activity (EC 6.2.1.5)
Where:
  SUCCA = succinate(2-)
  SCS dimer = complex of Homologues of SCS alpha (LOC_OS07G38970.1), EJB05_20743
  Homologues of SCS alpha (LOC_OS07G38970.1) = any of EJB05_11616, EJB05_11608
Leads to: step 6

Reaction 6: succinate + ubiquinone => fumarate + ubiquinol
Inputs: SUCCA [mitochondrial matrix] + CoQ [mitochondrial inner membrane]
Outputs: FUMA [mitochondrial matrix] + QH2 [mitochondrial inner membrane]
Catalysed by: SDH complex [mitochondrial inner membrane], succinate dehydrogenase (quinone) activity (EC 1.3.5.1)
Where:
  CoQ = coenzyme Q10
  FUMA = fumarate(2-)
  QH2 = ubiquinol
  SDH complex = complex of Homologues of SDH1 (LOC_OS07G04240.1), SDH2 subunits, Homologues of SDH3-1 (LOC_OS02G02940.1), EJB05_16527
  Homologues of SDH1 (LOC_OS07G04240.1) = any of EJB05_14494, EJB05_14522
  SDH2 subunits = any of EJB05_10060, EJB05_54812
  Homologues of SDH3-1 (LOC_OS02G02940.1) = any of EJB05_12225, EJB05_47068
Leads to: step 7

Reaction 7: fumarate + H2O <=> malate
Inputs: FUMA + H2O
Outputs: MAL
Compartment: mitochondrial matrix
Catalysed by: Homologues of FUM1 (LOC_Os03g21950.1), fumarate hydratase activity (EC 4.2.1.2)
Where:
  MAL = (S)-malate(2-)
  Homologues of FUM1 (LOC_Os03g21950.1) = any of EJB05_06723, EJB05_06706
Leads to: step 8, step 9

Reaction 8: malate + NAD+ <=> oxaloacetate + NADH + H+
Inputs: MAL + NAD+
Outputs: OA + NADH + H+
Compartment: mitochondrial matrix
Catalysed by: MDH, L-malate dehydrogenase (NAD+) activity (EC 1.1.1.37)
Where:
  MDH = any of Homologues of MDH1 (LOC_OS01G46070.1), EJB05_36447
  Homologues of MDH1 (LOC_OS01G46070.1) = any of EJB05_17645, EJB05_17679
Leads to: step 1

Reaction 9: MAL [mitochondrial matrix]->PYR [mitochondrial matrix]
Inputs: MAL + NAD+
Outputs: PYR + NADH + H+ + CO2
Compartment: mitochondrial matrix
Catalysed by: Malate dehydrogenase (decarboxylating), malate dehydrogenase (decarboxylating) (NAD+) activity (EC 1.1.1.39)
Where:
  PYR = pyruvate
  Malate dehydrogenase (decarboxylating) = any of Homologues of Malate dehydrogenase (decarboxylating) (LOC_Os10g35960), EJB05_12464
  Homologues of Malate dehydrogenase (decarboxylating) (LOC_Os10g35960) = any of EJB05_23817, EJB05_23829

Genes (29): EJB05_06706, EJB05_06723, EJB05_08090, EJB05_10060, EJB05_10376, EJB05_11608, EJB05_11616, EJB05_12225, EJB05_12464, EJB05_14494, EJB05_14522, EJB05_16527, EJB05_17645, EJB05_17679, EJB05_20743, EJB05_20984, EJB05_23817, EJB05_23829, EJB05_24674, EJB05_24677, EJB05_30689, EJB05_32376, EJB05_36447, EJB05_39090, EJB05_39106, EJB05_47068, EJB05_50272, EJB05_54812, EJB05_55544

Pathway: TCA cycle (plant)
Plant Reactome R-ECU-1119533; GO: tricarboxylic acid cycle (GO:0006099)

Part of: Generation of precursor metabolites and energy